One subsystem of 9925 (GEMsforTrophicLevels), a genome-scale metabolic model of Capra hircus: 179 reactions and 4 genes.

reaction | equation | compartment | EC | gene rule | PMID
HMR_3537 | cholesterol-ester plasma pool -> 0.0001 cholesterol-ester-10,13,16,19-docosa + 0.0001 cholesterol-ester-10,13,16-docosa + 0.0001 cholesterol-ester-10-hepta + 0.0001 cholesterol-ester-11,14,17-eico + 0.0001 cholesterol-ester-11,14-eicosa + 0.0001 cholesterol-ester-11-docose + 0.0001 cholesterol-ester-11-eico + 0.0001 cholesterol-ester-12,15,18,21-tetracosa + 0.0001 cholesterol-ester-13,16,19-doco + 0.0001 cholesterol-ester-13,16-docosa + 0.0001 cholesterol-ester-13-docose + 0.0001 cholesterol-ester-13-eicose + 0.0001 cholesterol-ester-13-octade + 0.0001 cholesterol-ester-15-tetra + 0.0041 cholesterol-ester-4,7,10,13,16,19-doco + 0.0001 cholesterol-ester-4,7,10,13,16-docosa + 0.0071 cholesterol-ester-5,8,11,14,17-eico + 0.0001 cholesterol-ester-5,8,11-eico + 0.0001 cholesterol-ester-5-tetra + 0.0001 cholesterol-ester-6,9,12,15,18,21-tetra + 0.0001 cholesterol-ester-6,9,12,15,18-tetraco + 0.0001 cholesterol-ester-6,9,12,15-octa + 0.0001 cholesterol-ester-6,9-octa + 0.0001 cholesterol-ester-7,10,13,16,19-docosa + 0.0001 cholesterol-ester-7,10,13,16-docosa + 0.0406 cholesterol-ester-7-hexa + 0.0001 cholesterol-ester-7-octade + 0.0001 cholesterol-ester-7-tetrade + 0.0001 cholesterol-ester-8,11,14,17-eico + 0.0001 cholesterol-ester-8,11-eico + 0.0001 cholesterol-ester-9,12,15,18,21-tetra + 0.0001 cholesterol-ester-9,12,15,18-tetraco + 0.0001 cholesterol-ester-9-eicose + 0.0001 cholesterol-ester-9-heptade + 0.0001 cholesterol-ester-9-octa + 0.0001 cholesterol-ester-9-tetrade + 0.0518 cholesterol-ester-arach + 0.0001 cholesterol-ester-cis-vac + 0.005 cholesterol-ester-dihomo-gamma + 0.0001 cholesterol-ester-docosa + 0.0001 cholesterol-ester-eico + 0.0001 cholesterol-ester-gamma-lin + 0.0001 cholesterol-ester-heneico + 0.0001 cholesterol-ester-hepta + 0.0001 cholesterol-ester-hexacosa + 0.0001 cholesterol-ester-hexecose + 0.0001 cholesterol-ester-laur + 0.5254 cholesterol-ester-lin + 0.0061 cholesterol-ester-linolen + 0.0081 cholesterol-ester-myrist + 0.0001 cholesterol-ester-nanode + 0.1958 cholesterol-ester-ol + 0.138 cholesterol-ester-palm + 0.0001 cholesterol-ester-palmn + 0.0001 cholesterol-ester-penta + 0.0132 cholesterol-ester-stea + 0.0001 cholesterol-ester-tetraco + 0.0001 cholesterol-ester-trico + 0.0001 cholesterol-ester-tridec | lysosome | - | - | -
HMR_3584 | cholesterol-ester-10,13,16,19-docosa + H2O -> 10,13,16,19-docosatetraenoic acid + cholesterol + H+ | lysosome | 3.1.1.13 | LIPA or CEL | -
HMR_3596 | cholesterol-ester-10,13,16-docosa + H2O -> 10,13,16-docosatriynoic acid + cholesterol + H+ | lysosome | 3.1.1.13 | LIPA or CEL | -
HMR_3549 | cholesterol-ester-10-hepta + H2O -> (10Z)-heptadecenoic acid + cholesterol + H+ | lysosome | 3.1.1.13 | LIPA or CEL | -
HMR_3582 | cholesterol-ester-11,14,17-eico + H2O -> (11Z,14Z,17Z)-eicosatrienoic acid + cholesterol + H+ | lysosome | 3.1.1.13 | LIPA or CEL | -
HMR_3594 | cholesterol-ester-11,14-eicosa + H2O -> (11Z,14Z)-eicosadienoic acid + cholesterol + H+ | lysosome | 3.1.1.13 | LIPA or CEL | -
HMR_3568 | cholesterol-ester-11-docose + H2O -> cholesterol + cis-cetoleic acid + H+ | lysosome | 3.1.1.13 | LIPA or CEL | -
HMR_3561 | cholesterol-ester-11-eico + H2O -> cholesterol + cis-gondoic acid + H+ | lysosome | 3.1.1.13 | LIPA or CEL | -
HMR_3585 | cholesterol-ester-12,15,18,21-tetracosa + H2O -> 12,15,18,21-tetracosatetraenoic acid + cholesterol + H+ | lysosome | 3.1.1.13 | LIPA or CEL | -
HMR_3583 | cholesterol-ester-13,16,19-doco + H2O -> 13,16,19-docosatrienoic acid + cholesterol + H+ | lysosome | 3.1.1.13 | LIPA or CEL | -
HMR_3595 | cholesterol-ester-13,16-docosa + H2O -> (13Z,16Z)-docosadienoic acid + cholesterol + H+ | lysosome | 3.1.1.13 | LIPA or CEL | -
HMR_3567 | cholesterol-ester-13-docose + H2O -> cholesterol + cis-erucic acid + H+ | lysosome | 3.1.1.13 | LIPA or CEL | -
HMR_3560 | cholesterol-ester-13-eicose + H2O -> (13Z)-eicosenoic acid + cholesterol + H+ | lysosome | 3.1.1.13 | LIPA or CEL | -
HMR_3553 | cholesterol-ester-13-octade + H2O -> (13Z)-octadecenoic acid + cholesterol + H+ | lysosome | 3.1.1.13 | LIPA or CEL | -
HMR_3571 | cholesterol-ester-15-tetra + H2O -> cholesterol + H+ + nervonic acid | lysosome | 3.1.1.13 | LIPA or CEL | -
HMR_3581 | cholesterol-ester-4,7,10,13,16,19-doco + H2O -> cholesterol + DHA + H+ | lysosome | 3.1.1.13 | LIPA or CEL | -
HMR_3593 | cholesterol-ester-4,7,10,13,16-docosa + H2O -> (4Z,7Z,10Z,13Z,16Z)-DPA + cholesterol + H+ | lysosome | 3.1.1.13 | LIPA or CEL | -
HMR_3577 | cholesterol-ester-5,8,11,14,17-eico + H2O -> cholesterol + EPA + H+ | lysosome | 3.1.1.13 | LIPA or CEL | -
HMR_3564 | cholesterol-ester-5,8,11-eico + H2O -> cholesterol + H+ + mead acid | lysosome | 3.1.1.13 | LIPA or CEL | -
HMR_3543 | cholesterol-ester-5-tetra + H2O -> cholesterol + H+ + physeteric acid | lysosome | 3.1.1.13 | LIPA or CEL | -
HMR_3580 | cholesterol-ester-6,9,12,15,18,21-tetra + H2O -> (6Z,9Z,12Z,15Z,18Z,21Z)-THA + cholesterol + H+ | lysosome | 3.1.1.13 | LIPA or CEL | -
HMR_3592 | cholesterol-ester-6,9,12,15,18-tetraco + H2O -> (6Z,9Z,12Z,15Z,18Z)-TPA + cholesterol + H+ | lysosome | 3.1.1.13 | LIPA or CEL | -
HMR_3575 | cholesterol-ester-6,9,12,15-octa + H2O -> cholesterol + H+ + stearidonic acid | lysosome | 3.1.1.13 | LIPA or CEL | -
HMR_3557 | cholesterol-ester-6,9-octa + H2O -> (6Z,9Z)-octadecadienoic acid + cholesterol + H+ | lysosome | 3.1.1.13 | LIPA or CEL | -
HMR_3578 | cholesterol-ester-7,10,13,16,19-docosa + H2O -> cholesterol + DPA + H+ | lysosome | 3.1.1.13 | LIPA or CEL | -
HMR_3590 | cholesterol-ester-7,10,13,16-docosa + H2O -> adrenic acid + cholesterol + H+ | lysosome | 3.1.1.13 | LIPA or CEL | -
HMR_3546 | cholesterol-ester-7-hexa + H2O -> 7-palmitoleic acid + cholesterol + H+ | lysosome | 3.1.1.13 | LIPA or CEL | -
HMR_3556 | cholesterol-ester-7-octade + H2O -> (7Z)-octadecenoic acid + cholesterol + H+ | lysosome | 3.1.1.13 | LIPA or CEL | -
HMR_3542 | cholesterol-ester-7-tetrade + H2O -> (7Z)-tetradecenoic acid + cholesterol + H+ | lysosome | 3.1.1.13 | LIPA or CEL | -
HMR_3576 | cholesterol-ester-8,11,14,17-eico + H2O -> cholesterol + H+ + omega-3-arachidonic acid | lysosome | 3.1.1.13 | LIPA or CEL | -
HMR_3563 | cholesterol-ester-8,11-eico + H2O -> 8,11-eicosadienoic acid + cholesterol + H+ | lysosome | 3.1.1.13 | LIPA or CEL | -
HMR_3579 | cholesterol-ester-9,12,15,18,21-tetra + H2O -> (9Z,12Z,15Z,18Z,21Z)-TPA + cholesterol + H+ | lysosome | 3.1.1.13 | LIPA or CEL | -
HMR_3591 | cholesterol-ester-9,12,15,18-tetraco + H2O -> (9Z,12Z,15Z,18Z)-TTA + cholesterol + H+ | lysosome | 3.1.1.13 | LIPA or CEL | -
HMR_3562 | cholesterol-ester-9-eicose + H2O -> 9-eicosenoic acid + cholesterol + H+ | lysosome | 3.1.1.13 | LIPA or CEL | -
HMR_3550 | cholesterol-ester-9-heptade + H2O -> 9-heptadecylenic acid + cholesterol + H+ | lysosome | 3.1.1.13 | LIPA or CEL | -
HMR_3555 | cholesterol-ester-9-octa + H2O -> cholesterol + elaidate + H+ | lysosome | 3.1.1.13 | LIPA or CEL | -
HMR_3541 | cholesterol-ester-9-tetrade + H2O -> (9E)-tetradecenoic acid + cholesterol + H+ | lysosome | 3.1.1.13 | LIPA or CEL | -
HMR_3589 | cholesterol-ester-arach + H2O -> arachidonate + cholesterol + H+ | lysosome | 3.1.1.13 | LIPA or CEL | 11230747, 8112342
HMR_3554 | cholesterol-ester-cis-vac + H2O -> cholesterol + cis-vaccenic acid + H+ | lysosome | 3.1.1.13 | LIPA or CEL | -
HMR_3588 | cholesterol-ester-dihomo-gamma + H2O -> cholesterol + dihomo-gamma-linolenate + H+ | lysosome | 3.1.1.13 | LIPA or CEL | -
HMR_3566 | cholesterol-ester-docosa + H2O -> behenic acid + cholesterol + H+ | lysosome | 3.1.1.13 | LIPA or CEL | -
HMR_3559 | cholesterol-ester-eico + H2O -> cholesterol + eicosanoate + H+ | lysosome | 3.1.1.13 | LIPA or CEL | -
HMR_3587 | cholesterol-ester-gamma-lin + H2O -> cholesterol + gamma-linolenate + H+ | lysosome | 3.1.1.13 | LIPA or CEL | -
HMR_3565 | cholesterol-ester-heneico + H2O -> cholesterol + H+ + henicosanoic acid | lysosome | 3.1.1.13 | LIPA or CEL | -
HMR_3548 | cholesterol-ester-hepta + H2O -> cholesterol + H+ + margaric acid | lysosome | 3.1.1.13 | LIPA or CEL | -
HMR_3572 | cholesterol-ester-hexacosa + H2O -> cerotic acid + cholesterol + H+ | lysosome | 3.1.1.13 | LIPA or CEL | -
HMR_3573 | cholesterol-ester-hexecose + H2O -> cholesterol + H+ + ximenic acid | lysosome | 3.1.1.13 | LIPA or CEL | -
HMR_3538 | cholesterol-ester-laur + H2O -> cholesterol + H+ + lauric acid | lysosome | 3.1.1.13 | LIPA or CEL | -
HMR_3586 | cholesterol-ester-lin + H2O -> cholesterol + H+ + linoleate | lysosome | 3.1.1.13 | LIPA or CEL | 11230747, 8112342
HMR_3574 | cholesterol-ester-linolen + H2O -> cholesterol + H+ + linolenate | lysosome | 3.1.1.13 | LIPA or CEL | -
HMR_3540 | cholesterol-ester-myrist + H2O -> cholesterol + H+ + myristic acid | lysosome | 3.1.1.13 | LIPA or CEL | -
HMR_3622 | cholesterol-ester plasma pool <-> 0.0001 cholesterol-ester-10,13,16,19-docosa + 0.0001 cholesterol-ester-10,13,16-docosa + 0.0001 cholesterol-ester-10-hepta + 0.0001 cholesterol-ester-11,14,17-eico + 0.0001 cholesterol-ester-11,14-eicosa + 0.0001 cholesterol-ester-11-docose + 0.0001 cholesterol-ester-11-eico + 0.0001 cholesterol-ester-12,15,18,21-tetracosa + 0.0001 cholesterol-ester-13,16,19-doco + 0.0001 cholesterol-ester-13,16-docosa + 0.0001 cholesterol-ester-13-docose + 0.0001 cholesterol-ester-13-eicose + 0.0001 cholesterol-ester-13-octade + 0.0001 cholesterol-ester-15-tetra + 0.0041 cholesterol-ester-4,7,10,13,16,19-doco + 0.0001 cholesterol-ester-4,7,10,13,16-docosa + 0.0071 cholesterol-ester-5,8,11,14,17-eico + 0.0001 cholesterol-ester-5,8,11-eico + 0.0001 cholesterol-ester-5-tetra + 0.0001 cholesterol-ester-6,9,12,15,18,21-tetra + 0.0001 cholesterol-ester-6,9,12,15,18-tetraco + 0.0001 cholesterol-ester-6,9,12,15-octa + 0.0001 cholesterol-ester-6,9-octa + 0.0001 cholesterol-ester-7,10,13,16,19-docosa + 0.0001 cholesterol-ester-7,10,13,16-docosa + 0.0406 cholesterol-ester-7-hexa + 0.0001 cholesterol-ester-7-octade + 0.0001 cholesterol-ester-7-tetrade + 0.0001 cholesterol-ester-8,11,14,17-eico + 0.0001 cholesterol-ester-8,11-eico + 0.0001 cholesterol-ester-9,12,15,18,21-tetra + 0.0001 cholesterol-ester-9,12,15,18-tetraco + 0.0001 cholesterol-ester-9-eicose + 0.0001 cholesterol-ester-9-heptade + 0.0001 cholesterol-ester-9-octa + 0.0001 cholesterol-ester-9-tetrade + 0.0518 cholesterol-ester-arach + 0.0001 cholesterol-ester-cis-vac + 0.005 cholesterol-ester-dihomo-gamma + 0.0001 cholesterol-ester-docosa + 0.0001 cholesterol-ester-eico + 0.0001 cholesterol-ester-gamma-lin + 0.0001 cholesterol-ester-heneico + 0.0001 cholesterol-ester-hepta + 0.0001 cholesterol-ester-hexacosa + 0.0001 cholesterol-ester-hexecose + 0.0001 cholesterol-ester-laur + 0.5254 cholesterol-ester-lin + 0.0061 cholesterol-ester-linolen + 0.0081 cholesterol-ester-myrist + 0.0001 cholesterol-ester-nanode + 0.1958 cholesterol-ester-ol + 0.138 cholesterol-ester-palm + 0.0001 cholesterol-ester-palmn + 0.0001 cholesterol-ester-penta + 0.0132 cholesterol-ester-stea + 0.0001 cholesterol-ester-tetraco + 0.0001 cholesterol-ester-trico + 0.0001 cholesterol-ester-tridec | endoplasmic reticulum | - | - | -
HMR_3730 | cholesterol-ester-10,13,16,19-docosa + H2O -> 10,13,16,19-docosatetraenoic acid + cholesterol + H+ | endoplasmic reticulum | 3.1.1.13 | LIPA or CEL | -
Acyl Coenzyme A:Cholesterol O-Acyltransferase | cholesterol + lauroyl-CoA -> cholesterol-ester-laur + CoA | endoplasmic reticulum | 2.3.1.26 | SOAT1 or SOAT2 | -
Steryl-Ester Acylhydrolase | cholesterol-ester-laur + H2O -> cholesterol + H+ + lauric acid | endoplasmic reticulum | 3.1.1.13 | LIPA or CEL | -
Acyl Coenzyme A:Cholesterol O-Acyltransferase | cholesterol + tridecanoyl-CoA -> cholesterol-ester-tridec + CoA | endoplasmic reticulum | 2.3.1.26 | SOAT1 or SOAT2 | -
Steryl-Ester Acylhydrolase | cholesterol-ester-tridec + H2O -> cholesterol + H+ + tridecylic acid | endoplasmic reticulum | 3.1.1.13 | LIPA or CEL | -
Acyl Coenzyme A:Cholesterol O-Acyltransferase | cholesterol + myristoyl-CoA -> cholesterol-ester-myrist + CoA | endoplasmic reticulum | 2.3.1.26 | SOAT1 or SOAT2 | -
Steryl-Ester Acylhydrolase | cholesterol-ester-myrist + H2O -> cholesterol + H+ + myristic acid | endoplasmic reticulum | 3.1.1.13 | LIPA or CEL | -
Acyl Coenzyme A:Cholesterol O-Acyltransferase | (9E)-tetradecenoyl-CoA + cholesterol -> cholesterol-ester-9-tetrade + CoA | endoplasmic reticulum | 2.3.1.26 | SOAT1 or SOAT2 | -
Steryl-Ester Acylhydrolase | cholesterol-ester-9-tetrade + H2O -> (9E)-tetradecenoic acid + cholesterol + H+ | endoplasmic reticulum | 3.1.1.13 | LIPA or CEL | -
Acyl Coenzyme A:Cholesterol O-Acyltransferase | (7Z)-tetradecenoyl-CoA + cholesterol -> cholesterol-ester-7-tetrade + CoA | endoplasmic reticulum | 2.3.1.26 | SOAT1 or SOAT2 | -
Steryl-Ester Acylhydrolase | cholesterol-ester-7-tetrade + H2O -> (7Z)-tetradecenoic acid + cholesterol + H+ | endoplasmic reticulum | 3.1.1.13 | LIPA or CEL | -
Acyl Coenzyme A:Cholesterol O-Acyltransferase | 5-tetradecenoyl-CoA + cholesterol -> cholesterol-ester-5-tetra + CoA | endoplasmic reticulum | 2.3.1.26 | SOAT1 or SOAT2 | -
Steryl-Ester Acylhydrolase | cholesterol-ester-5-tetra + H2O -> cholesterol + H+ + physeteric acid | endoplasmic reticulum | 3.1.1.13 | LIPA or CEL | -
Acyl Coenzyme A:Cholesterol O-Acyltransferase | cholesterol + pentadecanoyl-CoA -> cholesterol-ester-penta + CoA | endoplasmic reticulum | 2.3.1.26 | SOAT1 or SOAT2 | -
Steryl-Ester Acylhydrolase | cholesterol-ester-penta + H2O -> cholesterol + H+ + pentadecylic acid | endoplasmic reticulum | 3.1.1.13 | LIPA or CEL | -
HMR_3632 | cholesterol + palmitoyl-CoA -> cholesterol-ester-palm + CoA | endoplasmic reticulum | 2.3.1.26 | SOAT1 or SOAT2 | 2760547, 7822296, 9242919
HMR_3691 | cholesterol-ester-palm + H2O -> cholesterol + H+ + palmitate | endoplasmic reticulum | 3.1.1.13 | LIPA or CEL | 11230747, 8112342
Acyl Coenzyme A:Cholesterol O-Acyltransferase | 7-hexadecenoyl-CoA + cholesterol -> cholesterol-ester-7-hexa + CoA | endoplasmic reticulum | 2.3.1.26 | SOAT1 or SOAT2 | -
Steryl-Ester Acylhydrolase | cholesterol-ester-7-hexa + H2O -> 7-palmitoleic acid + cholesterol + H+ | endoplasmic reticulum | 3.1.1.13 | LIPA or CEL | -
HMR_3634 | cholesterol + palmitoleoyl-CoA -> cholesterol-ester-palmn + CoA | endoplasmic reticulum | 2.3.1.26 | SOAT1 or SOAT2 | 2760547, 7822296, 9242919
HMR_3693 | cholesterol-ester-palmn + H2O -> cholesterol + H+ + palmitolate | endoplasmic reticulum | 3.1.1.13 | LIPA or CEL | 11230747, 8112342
Acyl Coenzyme A:Cholesterol O-Acyltransferase | cholesterol + heptadecanoyl-CoA -> cholesterol-ester-hepta + CoA | endoplasmic reticulum | 2.3.1.26 | SOAT1 or SOAT2 | -
Steryl-Ester Acylhydrolase | cholesterol-ester-hepta + H2O -> cholesterol + H+ + margaric acid | endoplasmic reticulum | 3.1.1.13 | LIPA or CEL | -
Acyl Coenzyme A:Cholesterol O-Acyltransferase | (10Z)-heptadecenoyl-CoA + cholesterol -> cholesterol-ester-10-hepta + CoA | endoplasmic reticulum | 2.3.1.26 | SOAT1 or SOAT2 | -
Steryl-Ester Acylhydrolase | cholesterol-ester-10-hepta + H2O -> (10Z)-heptadecenoic acid + cholesterol + H+ | endoplasmic reticulum | 3.1.1.13 | LIPA or CEL | -
Acyl Coenzyme A:Cholesterol O-Acyltransferase | 9-heptadecenoyl-CoA + cholesterol -> cholesterol-ester-9-heptade + CoA | endoplasmic reticulum | 2.3.1.26 | SOAT1 or SOAT2 | -
Steryl-Ester Acylhydrolase | cholesterol-ester-9-heptade + H2O -> 9-heptadecylenic acid + cholesterol + H+ | endoplasmic reticulum | 3.1.1.13 | LIPA or CEL | -
HMR_3638 | cholesterol + stearoyl-CoA -> cholesterol-ester-stea + CoA | endoplasmic reticulum | 2.3.1.26 | SOAT1 or SOAT2 | 2760547, 7822296, 9242919
HMR_3697 | cholesterol-ester-stea + H2O -> cholesterol + H+ + stearate | endoplasmic reticulum | 3.1.1.13 | LIPA or CEL | 11230747, 8112342
Acyl Coenzyme A:Cholesterol O-Acyltransferase | (13Z)-octadecenoyl-CoA + cholesterol -> cholesterol-ester-13-octade + CoA | endoplasmic reticulum | 2.3.1.26 | SOAT1 or SOAT2 | -
Steryl-Ester Acylhydrolase | cholesterol-ester-13-octade + H2O -> (13Z)-octadecenoic acid + cholesterol + H+ | endoplasmic reticulum | 3.1.1.13 | LIPA or CEL | -
Acyl Coenzyme A:Cholesterol O-Acyltransferase | cholesterol + cis-vaccenoyl-CoA -> cholesterol-ester-cis-vac + CoA | endoplasmic reticulum | 2.3.1.26 | SOAT1 or SOAT2 | -
Steryl-Ester Acylhydrolase | cholesterol-ester-cis-vac + H2O -> cholesterol + cis-vaccenic acid + H+ | endoplasmic reticulum | 3.1.1.13 | LIPA or CEL | -
HMR_3641 | cholesterol + oleoyl-CoA -> cholesterol-ester-ol + CoA | endoplasmic reticulum | 2.3.1.26 | SOAT1 or SOAT2 | 2760547, 7822296, 9242919
HMR_3700 | cholesterol-ester-ol + H2O -> cholesterol + H+ + oleate | endoplasmic reticulum | 3.1.1.13 | LIPA or CEL | 11230747, 8112342
Acyl Coenzyme A:Cholesterol O-Acyltransferase | (9E)-octadecenoyl-CoA + cholesterol -> cholesterol-ester-9-octa + CoA | endoplasmic reticulum | 2.3.1.26 | SOAT1 or SOAT2 | -
Steryl-Ester Acylhydrolase | cholesterol-ester-9-octa + H2O -> cholesterol + elaidate + H+ | endoplasmic reticulum | 3.1.1.13 | LIPA or CEL | -
HMR_3643 | (7Z)-octadecenoyl-CoA + cholesterol -> cholesterol-ester-7-octade + CoA | endoplasmic reticulum | 2.3.1.26 | SOAT1 or SOAT2 | -
HMR_3702 | cholesterol-ester-7-octade + H2O -> (7Z)-octadecenoic acid + cholesterol + H+ | endoplasmic reticulum | 3.1.1.13 | LIPA or CEL | -
Acyl Coenzyme A:Cholesterol O-Acyltransferase | (6Z,9Z)-octadecadienoyl-CoA + cholesterol -> cholesterol-ester-6,9-octa + CoA | endoplasmic reticulum | 2.3.1.26 | SOAT1 or SOAT2 | -
Steryl-Ester Acylhydrolase | cholesterol-ester-6,9-octa + H2O -> (6Z,9Z)-octadecadienoic acid + cholesterol + H+ | endoplasmic reticulum | 3.1.1.13 | LIPA or CEL | -
Acyl Coenzyme A:Cholesterol O-Acyltransferase | cholesterol + nonadecanoyl-CoA -> cholesterol-ester-nanode + CoA | endoplasmic reticulum | 2.3.1.26 | SOAT1 or SOAT2 | -
Steryl-Ester Acylhydrolase | cholesterol-ester-nanode + H2O -> cholesterol + H+ + nonadecylic acid | endoplasmic reticulum | 3.1.1.13 | LIPA or CEL | -
Acyl Coenzyme A:Cholesterol O-Acyltransferase | cholesterol + eicosanoyl-CoA -> cholesterol-ester-eico + CoA | endoplasmic reticulum | 2.3.1.26 | SOAT1 or SOAT2 | -
Steryl-Ester Acylhydrolase | cholesterol-ester-eico + H2O -> cholesterol + eicosanoate + H+ | endoplasmic reticulum | 3.1.1.13 | LIPA or CEL | -
Acyl Coenzyme A:Cholesterol O-Acyltransferase | (13Z)-eicosenoyl-CoA + cholesterol -> cholesterol-ester-13-eicose + CoA | endoplasmic reticulum | 2.3.1.26 | SOAT1 or SOAT2 | -
Steryl-Ester Acylhydrolase | cholesterol-ester-13-eicose + H2O -> (13Z)-eicosenoic acid + cholesterol + H+ | endoplasmic reticulum | 3.1.1.13 | LIPA or CEL | -
Acyl Coenzyme A:Cholesterol O-Acyltransferase | (11Z)-eicosenoyl-CoA + cholesterol -> cholesterol-ester-11-eico + CoA | endoplasmic reticulum | 2.3.1.26 | SOAT1 or SOAT2 | -
Steryl-Ester Acylhydrolase | cholesterol-ester-11-eico + H2O -> cholesterol + cis-gondoic acid + H+ | endoplasmic reticulum | 3.1.1.13 | LIPA or CEL | -
Acyl Coenzyme A:Cholesterol O-Acyltransferase | 9-eicosenoyl-CoA + cholesterol -> cholesterol-ester-9-eicose + CoA | endoplasmic reticulum | 2.3.1.26 | SOAT1 or SOAT2 | -
Steryl-Ester Acylhydrolase | cholesterol-ester-9-eicose + H2O -> 9-eicosenoic acid + cholesterol + H+ | endoplasmic reticulum | 3.1.1.13 | LIPA or CEL | -
Acyl Coenzyme A:Cholesterol O-Acyltransferase | (8Z,11Z)-eicosadienoyl-CoA + cholesterol -> cholesterol-ester-8,11-eico + CoA | endoplasmic reticulum | 2.3.1.26 | SOAT1 or SOAT2 | -
Steryl-Ester Acylhydrolase | cholesterol-ester-8,11-eico + H2O -> 8,11-eicosadienoic acid + cholesterol + H+ | endoplasmic reticulum | 3.1.1.13 | LIPA or CEL | -
Acyl Coenzyme A:Cholesterol O-Acyltransferase | (5Z,8Z,11Z)-eicosatrienoyl-CoA + cholesterol -> cholesterol-ester-5,8,11-eico + CoA | endoplasmic reticulum | 2.3.1.26 | SOAT1 or SOAT2 | -
Steryl-Ester Acylhydrolase | cholesterol-ester-5,8,11-eico + H2O -> cholesterol + H+ + mead acid | endoplasmic reticulum | 3.1.1.13 | LIPA or CEL | -
Acyl Coenzyme A:Cholesterol O-Acyltransferase | cholesterol + heneicosanoyl-CoA -> cholesterol-ester-heneico + CoA | endoplasmic reticulum | 2.3.1.26 | SOAT1 or SOAT2 | -
Steryl-Ester Acylhydrolase | cholesterol-ester-heneico + H2O -> cholesterol + H+ + henicosanoic acid | endoplasmic reticulum | 3.1.1.13 | LIPA or CEL | -
Acyl Coenzyme A:Cholesterol O-Acyltransferase | cholesterol + docosanoyl-CoA -> cholesterol-ester-docosa + CoA | endoplasmic reticulum | 2.3.1.26 | SOAT1 or SOAT2 | -
Steryl-Ester Acylhydrolase | cholesterol-ester-docosa + H2O -> behenic acid + cholesterol + H+ | endoplasmic reticulum | 3.1.1.13 | LIPA or CEL | -
Acyl Coenzyme A:Cholesterol O-Acyltransferase | (13Z)-docosenoyl-CoA + cholesterol -> cholesterol-ester-13-docose + CoA | endoplasmic reticulum | 2.3.1.26 | SOAT1 or SOAT2 | -
Steryl-Ester Acylhydrolase | cholesterol-ester-13-docose + H2O -> cholesterol + cis-erucic acid + H+ | endoplasmic reticulum | 3.1.1.13 | LIPA or CEL | -
Acyl Coenzyme A:Cholesterol O-Acyltransferase | (11Z)-docosenoyl-CoA + cholesterol -> cholesterol-ester-11-docose + CoA | endoplasmic reticulum | 2.3.1.26 | SOAT1 or SOAT2 | -
Steryl-Ester Acylhydrolase | cholesterol-ester-11-docose + H2O -> cholesterol + cis-cetoleic acid + H+ | endoplasmic reticulum | 3.1.1.13 | LIPA or CEL | -
Acyl Coenzyme A:Cholesterol O-Acyltransferase | cholesterol + tricosanoyl-CoA -> cholesterol-ester-trico + CoA | endoplasmic reticulum | 2.3.1.26 | SOAT1 or SOAT2 | -
Steryl-Ester Acylhydrolase | cholesterol-ester-trico + H2O -> cholesterol + H+ + tricosanoic acid | endoplasmic reticulum | 3.1.1.13 | LIPA or CEL | -
Acyl Coenzyme A:Cholesterol O-Acyltransferase | cholesterol + tetracosanoyl-CoA -> cholesterol-ester-tetraco + CoA | endoplasmic reticulum | 2.3.1.26 | SOAT1 or SOAT2 | -
Steryl-Ester Acylhydrolase | cholesterol-ester-tetraco + H2O -> cholesterol + H+ + lignocerate | endoplasmic reticulum | 3.1.1.13 | LIPA or CEL | -
Acyl Coenzyme A:Cholesterol O-Acyltransferase | (15Z)-tetracosenoyl-CoA + cholesterol -> cholesterol-ester-15-tetra + CoA | endoplasmic reticulum | 2.3.1.26 | SOAT1 or SOAT2 | -
Steryl-Ester Acylhydrolase | cholesterol-ester-15-tetra + H2O -> cholesterol + H+ + nervonic acid | endoplasmic reticulum | 3.1.1.13 | LIPA or CEL | -
Acyl Coenzyme A:Cholesterol O-Acyltransferase | cholesterol + hexacosanoyl-CoA -> cholesterol-ester-hexacosa + CoA | endoplasmic reticulum | 2.3.1.26 | SOAT1 or SOAT2 | -
Steryl-Ester Acylhydrolase | cholesterol-ester-hexacosa + H2O -> cerotic acid + cholesterol + H+ | endoplasmic reticulum | 3.1.1.13 | LIPA or CEL | -
Acyl Coenzyme A:Cholesterol O-Acyltransferase | cholesterol + hexacosenoyl-CoA -> cholesterol-ester-hexecose + CoA | endoplasmic reticulum | 2.3.1.26 | SOAT1 or SOAT2 | -
Steryl-Ester Acylhydrolase | cholesterol-ester-hexecose + H2O -> cholesterol + H+ + ximenic acid | endoplasmic reticulum | 3.1.1.13 | LIPA or CEL | -
HMR_3661 | cholesterol + linolenoyl-CoA -> cholesterol-ester-linolen + CoA | endoplasmic reticulum | 2.3.1.26 | SOAT1 or SOAT2 | 2760547, 7822296, 9242919
HMR_3720 | cholesterol-ester-linolen + H2O -> cholesterol + H+ + linolenate | endoplasmic reticulum | 3.1.1.13 | LIPA or CEL | 11230747, 8112342
Acyl Coenzyme A:Cholesterol O-Acyltransferase | (6Z,9Z,12Z,15Z)-octadecatetraenoyl-CoA + cholesterol -> cholesterol-ester-6,9,12,15-octa + CoA | endoplasmic reticulum | 2.3.1.26 | SOAT1 or SOAT2 | -
Steryl-Ester Acylhydrolase | cholesterol-ester-6,9,12,15-octa + H2O -> cholesterol + H+ + stearidonic acid | endoplasmic reticulum | 3.1.1.13 | LIPA or CEL | -
Acyl Coenzyme A:Cholesterol O-Acyltransferase | (8Z,11Z,14Z,17Z)-eicosatetraenoyl-CoA + cholesterol -> cholesterol-ester-8,11,14,17-eico + CoA | endoplasmic reticulum | 2.3.1.26 | SOAT1 or SOAT2 | -
Steryl-Ester Acylhydrolase | cholesterol-ester-8,11,14,17-eico + H2O -> cholesterol + H+ + omega-3-arachidonic acid | endoplasmic reticulum | 3.1.1.13 | LIPA or CEL | -
Acyl Coenzyme A:Cholesterol O-Acyltransferase | (5Z,8Z,11Z,14Z,17Z)-eicosapentaenoyl-CoA + cholesterol -> cholesterol-ester-5,8,11,14,17-eico + CoA | endoplasmic reticulum | 2.3.1.26 | SOAT1 or SOAT2 | -
Steryl-Ester Acylhydrolase | cholesterol-ester-5,8,11,14,17-eico + H2O -> cholesterol + EPA + H+ | endoplasmic reticulum | 3.1.1.13 | LIPA or CEL | -
Acyl Coenzyme A:Cholesterol O-Acyltransferase | (7Z,10Z,13Z,16Z,19Z)-docosapentaenoyl-CoA + cholesterol -> cholesterol-ester-7,10,13,16,19-docosa + CoA | endoplasmic reticulum | 2.3.1.26 | SOAT1 or SOAT2 | -
Steryl-Ester Acylhydrolase | cholesterol-ester-7,10,13,16,19-docosa + H2O -> cholesterol + DPA + H+ | endoplasmic reticulum | 3.1.1.13 | LIPA or CEL | -
Acyl Coenzyme A:Cholesterol O-Acyltransferase | (9Z,12Z,15Z,18Z,21Z)-tetracosapentaenoyl-CoA + cholesterol -> cholesterol-ester-9,12,15,18,21-tetra + CoA | endoplasmic reticulum | 2.3.1.26 | SOAT1 or SOAT2 | -
Steryl-Ester Acylhydrolase | cholesterol-ester-9,12,15,18,21-tetra + H2O -> (9Z,12Z,15Z,18Z,21Z)-TPA + cholesterol + H+ | endoplasmic reticulum | 3.1.1.13 | LIPA or CEL | -
Acyl Coenzyme A:Cholesterol O-Acyltransferase | (6Z,9Z,12Z,15Z,18Z,21Z)-tetracosahexaenoyl-CoA + cholesterol -> cholesterol-ester-6,9,12,15,18,21-tetra + CoA | endoplasmic reticulum | 2.3.1.26 | SOAT1 or SOAT2 | -
Steryl-Ester Acylhydrolase | cholesterol-ester-6,9,12,15,18,21-tetra + H2O -> (6Z,9Z,12Z,15Z,18Z,21Z)-THA + cholesterol + H+ | endoplasmic reticulum | 3.1.1.13 | LIPA or CEL | -
Acyl Coenzyme A:Cholesterol O-Acyltransferase | (4Z,7Z,10Z,13Z,16Z,19Z)-docosahexaenoyl-CoA + cholesterol -> cholesterol-ester-4,7,10,13,16,19-doco + CoA | endoplasmic reticulum | 2.3.1.26 | SOAT1 or SOAT2 | -
Steryl-Ester Acylhydrolase | cholesterol-ester-4,7,10,13,16,19-doco + H2O -> cholesterol + DHA + H+ | endoplasmic reticulum | 3.1.1.13 | LIPA or CEL | -
Acyl Coenzyme A:Cholesterol O-Acyltransferase | (11Z,14Z,17Z)-eicosatrienoyl-CoA + cholesterol -> cholesterol-ester-11,14,17-eico + CoA | endoplasmic reticulum | 2.3.1.26 | SOAT1 or SOAT2 | -
Steryl-Ester Acylhydrolase | cholesterol-ester-11,14,17-eico + H2O -> (11Z,14Z,17Z)-eicosatrienoic acid + cholesterol + H+ | endoplasmic reticulum | 3.1.1.13 | LIPA or CEL | -
Acyl Coenzyme A:Cholesterol O-Acyltransferase | 13,16,19-docosatrienoyl-CoA + cholesterol -> cholesterol-ester-13,16,19-doco + CoA | endoplasmic reticulum | 2.3.1.26 | SOAT1 or SOAT2 | -
Steryl-Ester Acylhydrolase | cholesterol-ester-13,16,19-doco + H2O -> 13,16,19-docosatrienoic acid + cholesterol + H+ | endoplasmic reticulum | 3.1.1.13 | LIPA or CEL | -
HMR_3671 | 10,13,16,19-docosatetraenoyl-CoA + cholesterol -> cholesterol-ester-10,13,16,19-docosa + CoA | endoplasmic reticulum | 2.3.1.26 | SOAT1 or SOAT2 | -
HMR_3672 | 12,15,18,21-tetracosatetraenoyl-CoA + cholesterol -> cholesterol-ester-12,15,18,21-tetracosa + CoA | endoplasmic reticulum | 2.3.1.26 | SOAT1 or SOAT2 | -
HMR_3731 | cholesterol-ester-12,15,18,21-tetracosa + H2O -> 12,15,18,21-tetracosatetraenoic acid + cholesterol + H+ | endoplasmic reticulum | 3.1.1.13 | LIPA or CEL | -
HMR_3673 | cholesterol + linoleoyl-CoA -> cholesterol-ester-lin + CoA | endoplasmic reticulum | 2.3.1.26 | SOAT1 or SOAT2 | 2760547, 7822296, 9242919
HMR_3732 | cholesterol-ester-lin + H2O -> cholesterol + H+ + linoleate | endoplasmic reticulum | 3.1.1.13 | LIPA or CEL | 11230747, 8112342
HMR_3674 | cholesterol + gamma-linolenoyl-CoA -> cholesterol-ester-gamma-lin + CoA | endoplasmic reticulum | 2.3.1.26 | SOAT1 or SOAT2 | 2760547, 7822296, 9242919
HMR_3733 | cholesterol-ester-gamma-lin + H2O -> cholesterol + gamma-linolenate + H+ | endoplasmic reticulum | 3.1.1.13 | LIPA or CEL | 11230747, 8112342
Acyl Coenzyme A:Cholesterol O-Acyltransferase | cholesterol + dihomo-gamma-linolenoyl-CoA -> cholesterol-ester-dihomo-gamma + CoA | endoplasmic reticulum | 2.3.1.26 | SOAT1 or SOAT2 | -
Steryl-Ester Acylhydrolase | cholesterol-ester-dihomo-gamma + H2O -> cholesterol + dihomo-gamma-linolenate + H+ | endoplasmic reticulum | 3.1.1.13 | LIPA or CEL | -
HMR_3676 | arachidonyl-CoA + cholesterol -> cholesterol-ester-arach + CoA | endoplasmic reticulum | 2.3.1.26 | SOAT1 or SOAT2 | 2760547, 7822296, 9242919
HMR_3735 | cholesterol-ester-arach + H2O -> arachidonate + cholesterol + H+ | endoplasmic reticulum | 3.1.1.13 | LIPA or CEL | 11230747, 8112342
Acyl Coenzyme A:Cholesterol O-Acyltransferase | (7Z,10Z,13Z,16Z)-docosatetraenoyl-CoA + cholesterol -> cholesterol-ester-7,10,13,16-docosa + CoA | endoplasmic reticulum | 2.3.1.26 | SOAT1 or SOAT2 | -
Steryl-Ester Acylhydrolase | cholesterol-ester-7,10,13,16-docosa + H2O -> adrenic acid + cholesterol + H+ | endoplasmic reticulum | 3.1.1.13 | LIPA or CEL | -
Acyl Coenzyme A:Cholesterol O-Acyltransferase | (9Z,12Z,15Z,18Z)-tetracosatetraenoyl-CoA + cholesterol -> cholesterol-ester-9,12,15,18-tetraco + CoA | endoplasmic reticulum | 2.3.1.26 | SOAT1 or SOAT2 | -
Steryl-Ester Acylhydrolase | cholesterol-ester-9,12,15,18-tetraco + H2O -> (9Z,12Z,15Z,18Z)-TTA + cholesterol + H+ | endoplasmic reticulum | 3.1.1.13 | LIPA or CEL | -
Acyl Coenzyme A:Cholesterol O-Acyltransferase | (6Z,9Z,12Z,15Z,18Z)-tetracosapentaenoyl-CoA + cholesterol -> cholesterol-ester-6,9,12,15,18-tetraco + CoA | endoplasmic reticulum | 2.3.1.26 | SOAT1 or SOAT2 | -
Steryl-Ester Acylhydrolase | cholesterol-ester-6,9,12,15,18-tetraco + H2O -> (6Z,9Z,12Z,15Z,18Z)-TPA + cholesterol + H+ | endoplasmic reticulum | 3.1.1.13 | LIPA or CEL | -
Acyl Coenzyme A:Cholesterol O-Acyltransferase | (4Z,7Z,10Z,13Z,16Z)-docosapentaenoyl-CoA + cholesterol -> cholesterol-ester-4,7,10,13,16-docosa + CoA | endoplasmic reticulum | 2.3.1.26 | SOAT1 or SOAT2 | -
Steryl-Ester Acylhydrolase | cholesterol-ester-4,7,10,13,16-docosa + H2O -> (4Z,7Z,10Z,13Z,16Z)-DPA + cholesterol + H+ | endoplasmic reticulum | 3.1.1.13 | LIPA or CEL | -
Acyl Coenzyme A:Cholesterol O-Acyltransferase | (11Z,14Z)-eicosadienoyl-CoA + cholesterol -> cholesterol-ester-11,14-eicosa + CoA | endoplasmic reticulum | 2.3.1.26 | SOAT1 or SOAT2 | -
Steryl-Ester Acylhydrolase | cholesterol-ester-11,14-eicosa + H2O -> (11Z,14Z)-eicosadienoic acid + cholesterol + H+ | endoplasmic reticulum | 3.1.1.13 | LIPA or CEL | -
Acyl Coenzyme A:Cholesterol O-Acyltransferase | (13Z,16Z)-docosadienoyl-CoA + cholesterol -> cholesterol-ester-13,16-docosa + CoA | endoplasmic reticulum | 2.3.1.26 | SOAT1 or SOAT2 | -
Steryl-Ester Acylhydrolase | cholesterol-ester-13,16-docosa + H2O -> (13Z,16Z)-docosadienoic acid + cholesterol + H+ | endoplasmic reticulum | 3.1.1.13 | LIPA or CEL | -
HMR_3683 | 10,13,16-docosatrienoyl-CoA + cholesterol -> cholesterol-ester-10,13,16-docosa + CoA | endoplasmic reticulum | 2.3.1.26 | SOAT1 or SOAT2 | -
HMR_3742 | cholesterol-ester-10,13,16-docosa + H2O -> 10,13,16-docosatriynoic acid + cholesterol + H+ | endoplasmic reticulum | 3.1.1.13 | LIPA or CEL | -
HMR_3539 | cholesterol-ester-tridec + H2O -> cholesterol + H+ + tridecylic acid | lysosome | 3.1.1.13 | LIPA or CEL | -
HMR_3544 | cholesterol-ester-penta + H2O -> cholesterol + H+ + pentadecylic acid | lysosome | 3.1.1.13 | LIPA or CEL | -
HMR_3545 | cholesterol-ester-palm + H2O -> cholesterol + H+ + palmitate | lysosome | 3.1.1.13 | LIPA or CEL | 11230747, 8112342
HMR_3547 | cholesterol-ester-palmn + H2O -> cholesterol + H+ + palmitolate | lysosome | 3.1.1.13 | LIPA or CEL | -
HMR_3551 | cholesterol-ester-stea + H2O -> cholesterol + H+ + stearate | lysosome | 3.1.1.13 | LIPA or CEL | 11230747, 8112342
HMR_3552 | cholesterol-ester-ol + H2O -> cholesterol + H+ + oleate | lysosome | 3.1.1.13 | LIPA or CEL | 11230747, 8112342
HMR_3558 | cholesterol-ester-nanode + H2O -> cholesterol + H+ + nonadecylic acid | lysosome | 3.1.1.13 | LIPA or CEL | -
HMR_3569 | cholesterol-ester-trico + H2O -> cholesterol + H+ + tricosanoic acid | lysosome | 3.1.1.13 | LIPA or CEL | -
HMR_3570 | cholesterol-ester-tetraco + H2O -> cholesterol + H+ + lignocerate | lysosome | 3.1.1.13 | LIPA or CEL | -

Subsystem: Formation and hydrolysis of cholesterol esters